MapMan bin: RNA processing > organelle machinery > RNA modification > C-to-U RNA editing > PPR-type RNA editing factor activities > RNA editing factor (OTP81)
Species: Aquilegia oxysepala
Database: MapMan bin assignment (PLAZA 5.0)
Identifier: 16.11.3.3.4.48
Parent bin: RNA processing > organelle machinery > RNA modification > C-to-U RNA editing > PPR-type RNA editing factor activities

Genes assigned to this bin (1):
- Aqoxy7G01965
